L-valine biosynthesis in Gonium pectorale

Class: Amino-acid biosynthesis. Proteins placed by automatic annotation (unreviewed entries).

Sub-pathway: L-valine from pyruvate
Step 1 of 4: acetolactate synthase (EC 2.2.1.6). Genes: GPECTOR_19g389 (A0A150GJE8)
  2 pyruvate + H(+) = (2S)-2-acetolactate + CO2 [RHEA:25249]

Not placed at a step:
Other members. Genes: GPECTOR_12g540 (A0A150GP24), GPECTOR_3g57 (A0A150H011)
